Photosynthesis > photophosphorylation > linear electron flow > ferredoxin-NADP reductase (FNR) activity > FNR membrane-tethering
Anthoceros agrestis, MapMan bin assignment (PLAZA 5.0)

Identifier: 1.1.5.2.2
Parent bin: Photosynthesis > photophosphorylation > linear electron flow > ferredoxin-NADP reductase (FNR) activity
Child terms with annotated genes: Photosynthesis > photophosphorylation > linear electron flow > ferredoxin-NADP reductase (FNR) activity > FNR membrane-tethering > FNR-recruitment protein (TROL) (1)

Photosynthesis > photophosphorylation > linear electron flow > ferredoxin-NADP reductase (FNR) activity > FNR membrane-tethering > FNR-recruitment protein (TROL) (1):
AagrBONN_evm.TU.Sc2ySwM_228.819
